MapMan bin: RNA processing > RNA surveillance > mRNA deadenylation-dependent decay > mRNA decapping complex > hydrolase component DCP2
Species: Phyllostachys edulis
Database: MapMan bin assignment (PLAZA 5.0)
Identifier: 16.4.2.2.2
Parent bin: RNA processing > RNA surveillance > mRNA deadenylation-dependent decay > mRNA decapping complex

Genes assigned to this bin (2):
- PH02Gene19927
- PH02Gene05839
